Regulon: ONIVA02G24100 targets
Species: Oryza nivara
Database: PlantRegMap
Method: promoter scan with the factor's binding motif, no further support

Genes with the motif in their promoter (631):
ONIVA08G09390 ONIVA11G21370 ONIVA06G19620 ONIVA01G18110 ONIVA08G12520 ONIVA09G03990 ONIVA05G05930 ONIVA12G05350 ONIVA12G01380 ONIVA03G10020 ONIVA01G50930 ONIVA01G31870 ONIVA10G02790 ONIVA10G14340 ONIVA12G11520 ONIVA11G16750 ONIVA04G21730 ONIVA06G24430 ONIVA03G06290 ONIVA12G09330 ONIVA05G07430 ONIVA03G01160 ONIVA03G41150 ONIVA08G12710 ONIVA11G01970
ONIVA08G18780 ONIVA10G09290 ONIVA02G09350 ONIVA04G03500 ONIVA03G09120 ONIVA06G10480 ONIVA07G15660 ONIVA11G19100 ONIVA01G29950 ONIVA02G34380 ONIVA03G06010 ONIVA04G10720 ONIVA10G05920 ONIVA10G05820 ONIVA01G12680 ONIVA07G22570 ONIVA03G05880 ONIVA04G12550 ONIVA05G01520 ONIVA03G15740 ONIVA07G19650 ONIVA06G01510 ONIVA02G37730 ONIVA02G27370 ONIVA01G24490
ONIVA10G14610 EPlONIG00000001870 ONIVA12G01220 ONIVA07G18330 ONIVA10G03350 ONIVA12G10440 ONIVA03G13210 ONIVA08G03010 ONIVA01G51720 ONIVA07G07650 ONIVA09G08190 ONIVA06G18830 EPlONIG00000000215 ONIVA02G16450 ONIVA04G05320 EPlONIG00000001222 ONIVA04G06710 ONIVA02G03800 ONIVA06G23690 ONIVA04G04690 ONIVA01G10510 ONIVA10G00490 ONIVA02G28500 ONIVA03G25350 ONIVA01G04110
ONIVA05G20230 ONIVA09G06090 ONIVA08G07670 ONIVA06G18890 ONIVA11G03220 ONIVA02G18430 ONIVA09G16810 ONIVA12G05390 ONIVA07G19800 ONIVA08G17210 ONIVA02G38470 ONIVA09G15610 ONIVA11G14150 ONIVA04G23350 ONIVA10G11690 ONIVA06G04610 ONIVA01G09700 ONIVA04G25750 ONIVA01G52020 ONIVA12G16560 ONIVA01G49710 ONIVA02G30920 ONIVA02G15730 ONIVA06G22400 ONIVA06G00780
ONIVA02G19290 ONIVA06G03630 ONIVA08G12450 ONIVA08G09450 ONIVA04G24060 ONIVA03G35410 ONIVA05G13510 ONIVA02G17400 ONIVA01G04100 ONIVA07G24920 ONIVA12G08800 ONIVA08G16420 ONIVA02G37520 ONIVA02G30590 ONIVA06G16680 EPlONIG00000000189 ONIVA09G06730 ONIVA01G09530 ONIVA04G06200 ONIVA06G29180 ONIVA03G11120 EPlONIG00000000780 ONIVA02G25530 ONIVA06G06920 ONIVA06G17170
ONIVA01G09040 ONIVA11G03500 ONIVA10G19810 ONIVA09G19850 ONIVA02G33260 ONIVA02G01420 ONIVA03G28740 ONIVA03G19990 ONIVA09G08840 ONIVA12G02190 ONIVA05G09340 ONIVA06G13380 ONIVA05G14820 ONIVA03G21230 ONIVA02G35720 ONIVA03G28100 ONIVA06G23500 ONIVA09G15690 ONIVA02G21410 ONIVA12G03230 ONIVA07G09360 ONIVA02G00370 ONIVA01G43990 ONIVA08G13220 ONIVA08G20070
ONIVA05G12350 ONIVA01G04540 ONIVA05G21150 ONIVA07G16120 ONIVA08G04140 EPlONIG00000001658 ONIVA03G22920 ONIVA03G15320 ONIVA02G13450 ONIVA12G02870 ONIVA01G45300 ONIVA08G12240 ONIVA02G19990 ONIVA05G17560 ONIVA10G16000 ONIVA06G28620 ONIVA12G11200 ONIVA03G41330 ONIVA05G05520 ONIVA01G14260 ONIVA09G04700 ONIVA01G29310 ONIVA04G08300 ONIVA09G04490 ONIVA03G18480
EPlONIG00000000644 ONIVA10G14000 ONIVA09G02950 ONIVA11G03280 ONIVA10G19600 ONIVA12G05970 ONIVA12G17300 ONIVA03G43210 ONIVA08G24710 ONIVA12G05730 ONIVA10G00840 ONIVA03G36580 ONIVA08G25470 ONIVA05G30240 ONIVA04G18930 ONIVA05G25070 ONIVA01G14670 ONIVA07G16280 ONIVA07G10050 ONIVA01G32410 ONIVA11G10340 ONIVA11G11090 ONIVA04G21050 ONIVA03G17480 ONIVA06G11470
ONIVA01G02000 ONIVA10G19400 ONIVA02G37020 ONIVA06G28930 ONIVA06G19160 EPlONIG00000001346 ONIVA05G27330 ONIVA12G16140 ONIVA07G12690 ONIVA05G04370 ONIVA06G09910 ONIVA06G09360 ONIVA08G15820 ONIVA01G02670 ONIVA07G16860 ONIVA01G27860 ONIVA01G10820 ONIVA03G15210 ONIVA04G12460 ONIVA11G18100 ONIVA07G13420 ONIVA09G16610 ONIVA11G01140 ONIVA09G14700 ONIVA03G14010
ONIVA01G09000 ONIVA08G05320 ONIVA06G17070 ONIVA05G02080 ONIVA01G50710 ONIVA08G06290 ONIVA04G02070 EPlONIG00000001650 ONIVA01G50720 ONIVA07G00460 ONIVA04G26870 ONIVA08G01140 ONIVA06G13410 ONIVA02G15710 ONIVA03G21500 ONIVA05G27500 ONIVA01G04840 ONIVA01G16800 ONIVA07G24270 ONIVA03G42080 ONIVA05G11920 ONIVA10G14870 ONIVA11G01700 ONIVA01G44610 ONIVA02G26300
ONIVA08G22660 ONIVA02G18500 ONIVA11G12250 ONIVA03G40060 EPlONIG00000000089 ONIVA09G04040 ONIVA06G04630 ONIVA02G35980 ONIVA03G42070 ONIVA03G13350 ONIVA01G27880 ONIVA07G24860 ONIVA08G19100 ONIVA08G16510 EPlONIG00000000155 ONIVA12G13610 ONIVA09G10510 EPlONIG00000001475 ONIVA02G17970 ONIVA02G31330 ONIVA07G04450 ONIVA01G28310 ONIVA08G18990 ONIVA10G12550 ONIVA03G11200
ONIVA12G01810 ONIVA05G24880 ONIVA03G21250 ONIVA08G09830 ONIVA04G04570 ONIVA09G14540 ONIVA01G33520 ONIVA03G22720 ONIVA12G10990 ONIVA02G00630 ONIVA02G15160 ONIVA01G01050 ONIVA01G02840 ONIVA04G14190 ONIVA12G17600 ONIVA05G10170 ONIVA02G28930 ONIVA02G14100 ONIVA03G33820 ONIVA01G16810 ONIVA01G02970 ONIVA03G07640 EPlONIG00000001723 ONIVA10G08840 ONIVA11G19880
ONIVA11G16100 ONIVA04G18530 ONIVA09G01240 ONIVA01G36160 ONIVA01G07240 ONIVA11G21720 ONIVA01G14660 ONIVA05G23080 ONIVA03G20390 ONIVA09G12740 ONIVA07G02860 ONIVA07G19540 ONIVA05G28450 ONIVA10G14070 ONIVA03G24120 ONIVA06G24690 ONIVA02G21570 ONIVA10G10550 ONIVA04G27320 ONIVA01G09360 EPlONIG00000000178 ONIVA10G07490 ONIVA04G12610 ONIVA11G20050 ONIVA11G22120
ONIVA02G34320 ONIVA05G18600 ONIVA11G18440 ONIVA07G12620 ONIVA01G15070 ONIVA12G12990 EPlONIG00000001807 ONIVA12G11430 ONIVA01G40670 ONIVA03G19860 ONIVA04G01120 ONIVA08G23290 ONIVA07G14790 ONIVA03G03580 ONIVA05G24890 ONIVA03G39910 ONIVA12G05720 ONIVA05G21000 ONIVA06G03330 EPlONIG00000000920 ONIVA12G03660 ONIVA03G42610 ONIVA03G06020 ONIVA10G19420 ONIVA12G05820
ONIVA09G07560 ONIVA02G34250 ONIVA12G15700 ONIVA05G02160 ONIVA01G12960 ONIVA09G05210 ONIVA11G10270 ONIVA01G16940 ONIVA09G06720 ONIVA01G22860 ONIVA02G30420 ONIVA01G41990 ONIVA06G18310 ONIVA10G10720 ONIVA11G02900 ONIVA02G26420 ONIVA03G36380 ONIVA01G04950 ONIVA01G23400 ONIVA08G12730 ONIVA11G14120 ONIVA05G13670 ONIVA01G17480 EPlONIG00000000954 ONIVA05G24670
ONIVA04G24280 ONIVA03G26860 ONIVA01G05130 ONIVA02G11130 ONIVA09G05220 ONIVA06G24820 ONIVA11G05460 ONIVA11G11880 ONIVA02G10050 ONIVA03G18840 ONIVA01G46130 EPlONIG00000000124 ONIVA04G17870 ONIVA06G21050 ONIVA08G21680 ONIVA09G07450 ONIVA01G19670 ONIVA10G19790 ONIVA06G25760 ONIVA01G14690 ONIVA11G19270 ONIVA12G00280 ONIVA05G26890 ONIVA02G18330 ONIVA07G04290
EPlONIG00000001082 ONIVA03G28900 ONIVA09G10520 ONIVA05G23970 ONIVA06G20960 ONIVA08G20440 ONIVA03G09870 ONIVA05G22250 ONIVA01G48920 ONIVA02G13230 ONIVA08G02620 ONIVA02G35550 ONIVA03G37280 ONIVA11G04130 ONIVA03G10790 ONIVA01G14020 EPlONIG00000000341 ONIVA01G00080 ONIVA03G08950 ONIVA02G11560 ONIVA02G18240 ONIVA02G22800 EPlONIG00000000452 ONIVA01G24120 ONIVA06G10190
ONIVA06G05470 ONIVA02G09520 ONIVA08G16790 ONIVA09G19430 ONIVA11G08630 ONIVA09G00030 ONIVA05G18140 ONIVA07G21510 ONIVA12G10170 ONIVA02G06610 ONIVA11G09630 ONIVA03G33460 ONIVA11G10020 ONIVA01G22380 ONIVA07G05010 ONIVA09G20640 ONIVA03G35630 ONIVA06G28600 ONIVA10G15680 ONIVA05G13640 ONIVA02G23490 ONIVA01G04750 ONIVA10G05760 EPlONIG00000000020 ONIVA04G14100
ONIVA09G10300 ONIVA09G05690 ONIVA10G18830 ONIVA12G16880 EPlONIG00000000488 ONIVA06G10590 ONIVA08G24440 ONIVA05G20220 ONIVA08G25370 ONIVA12G05180 ONIVA08G19710 ONIVA12G18470 ONIVA11G23380 EPlONIG00000001038 ONIVA02G14140 ONIVA05G11190 ONIVA02G41050 ONIVA11G09420 ONIVA01G23010 ONIVA05G01410 ONIVA03G21120 ONIVA01G09240 ONIVA08G08180 ONIVA02G00590 ONIVA02G21490
ONIVA03G29690 ONIVA01G00380 ONIVA12G15520 ONIVA02G07380 ONIVA06G13980 ONIVA08G02250 ONIVA01G52120 ONIVA03G06340 ONIVA12G02330 ONIVA02G16690 ONIVA05G28080 ONIVA08G14580 ONIVA09G06360 ONIVA01G02200 ONIVA02G36510 ONIVA02G31530 ONIVA05G24680 ONIVA04G28420 ONIVA07G24800 ONIVA09G02160 ONIVA09G01430 ONIVA05G02840 ONIVA07G07900 ONIVA02G06620 ONIVA01G15730
ONIVA07G03100 ONIVA12G09120 ONIVA07G11150 ONIVA02G26010 ONIVA08G20790 ONIVA02G20610 ONIVA03G24050 ONIVA01G10010 ONIVA02G16990 ONIVA02G33900 ONIVA12G10240 ONIVA03G09410 ONIVA03G08940 ONIVA02G24320 ONIVA08G23770 ONIVA01G22800 ONIVA01G17060 ONIVA05G09740 ONIVA03G11510 ONIVA01G30640 ONIVA09G01800 ONIVA11G15810 ONIVA09G19460 ONIVA02G20960 ONIVA01G30190
EPlONIG00000001238 ONIVA03G41990 ONIVA07G06400 ONIVA03G11970 ONIVA06G03900 ONIVA01G24000 ONIVA10G17370 ONIVA10G15850 ONIVA03G10780 ONIVA03G16730 ONIVA06G27720 ONIVA12G02980 ONIVA10G15340 ONIVA05G00840 ONIVA01G33980 EPlONIG00000001631 ONIVA03G35930 ONIVA07G14580 ONIVA01G03520 ONIVA08G00240 ONIVA02G08530 ONIVA09G19860 ONIVA09G17650 ONIVA02G35910 ONIVA11G14920
ONIVA12G01520 ONIVA07G06860 ONIVA05G11610 ONIVA01G19750 ONIVA02G20180 ONIVA03G09530 ONIVA01G19260 ONIVA02G36270 ONIVA03G01740 ONIVA03G29730 ONIVA05G18230 ONIVA07G02230 ONIVA06G16100 ONIVA03G37810 ONIVA09G18820 ONIVA12G16820 ONIVA09G17370 ONIVA03G25220 EPlONIG00000000461 ONIVA01G36060 ONIVA04G19690 ONIVA11G14420 EPlONIG00000000784 ONIVA12G06770 ONIVA06G30120
ONIVA02G18920 ONIVA05G21880 ONIVA12G00420 ONIVA03G13480 ONIVA04G24540 ONIVA08G00410 ONIVA03G42290 ONIVA06G28580 ONIVA01G00530 ONIVA10G10390 ONIVA10G15310 ONIVA09G14890 ONIVA04G18230 ONIVA03G40180 ONIVA02G12270 ONIVA09G07660 ONIVA02G25420 ONIVA01G30760 ONIVA04G21720 ONIVA06G19200 EPlONIG00000000038 ONIVA05G12130 ONIVA06G23890 ONIVA01G43510 ONIVA12G05420
ONIVA03G15820 ONIVA11G01230 ONIVA09G05660 ONIVA06G07230 ONIVA04G15160 ONIVA06G25300 ONIVA01G08930 ONIVA01G09850 ONIVA06G20030 ONIVA07G04520 EPlONIG00000001757 ONIVA11G04980 ONIVA02G03820 ONIVA02G29970 ONIVA06G04210 ONIVA06G02270 ONIVA01G29630 ONIVA01G34210 ONIVA05G16820 ONIVA09G10090 ONIVA03G37640 ONIVA03G36640 ONIVA11G10720 ONIVA04G23910 ONIVA02G35500
ONIVA01G21680 ONIVA03G09830 ONIVA03G32120 ONIVA08G11120 ONIVA04G12270 ONIVA07G04420
